AMP biosynthesis via de novo pathway in Sphingorhabdus contaminans

Class: Purine metabolism. Proteins placed by automatic annotation (unreviewed entries).

Sub-pathway: AMP from IMP
Step 1 of 2: adenylosuccinate synthase (EC 6.3.4.4). Genes: purA (FOM92_06960, A0A553WK64)
  IMP + L-aspartate + GTP = N(6)-(1,2-dicarboxyethyl)-AMP + GDP + phosphate + 2 H(+) [RHEA:15753]
Step 2 of 2: adenylosuccinate lyase (EC 4.3.2.2). Genes: FOM92_04885 (A0A553WJ66)
  N(6)-(1,2-dicarboxyethyl)-AMP = fumarate + AMP [RHEA:16853]
  (2S)-2-[5-amino-1-(5-phospho-beta-D-ribosyl)imidazole-4-carboxamido]succinate = 5-amino-1-(5-phospho-beta-D-ribosyl)imidazole-4-carboxamide + fumarate [RHEA:23920]
